Pyridoxal 5'-phosphate salvage in Pseudidiomarina insulisalsae

Class: Cofactor metabolism. Proteins placed by automatic annotation (unreviewed entries).

Sub-pathway: pyridoxal 5'-phosphate from pyridoxine 5'-phosphate
Step 1 of 1: pyridoxal 5'-phosphate synthase (EC 1.4.3.5). Genes: pdxH (CWI71_10905, A0A432YAG5)
  pyridoxine 5'-phosphate + O2 = pyridoxal 5'-phosphate + H2O2 [RHEA:15149]
  pyridoxamine 5'-phosphate + O2 + H2O = pyridoxal 5'-phosphate + H2O2 + NH4(+) [RHEA:15817]
